Glutathione biosynthesis in Alteromonas confluentis

Class: Sulfur metabolism. Proteins placed by automatic annotation (unreviewed entries).

Sub-pathway: glutathione from L-cysteine and L-glutamate
Step 1 of 2: glutamate--cysteine ligase (EC 6.3.2.2). Genes: gshA (BFC18_18960, A0A1E7Z5T0)
  L-cysteine + L-glutamate + ATP = gamma-L-glutamyl-L-cysteine + ADP + phosphate + H(+) [RHEA:13285]
Step 2 of 2: glutathione synthase (EC 6.3.2.3). Genes: gshB (BFC18_09040, A0A1E7ZCR7)
  gamma-L-glutamyl-L-cysteine + glycine + ATP = glutathione + ADP + phosphate + H(+) [RHEA:13557]
